Gut microbiome atlas model msp_0841: Riboflavin metabolism
Organism: unclassified Oscillibacter (metagenomic species pangenome msp_0841)
6 reactions.
The model file names no subsystems; reactions are grouped by the subsystem or pathway that their identifiers have in BiGG, VMH, KEGG or MetaCyc, so a group may be only a fragment of its pathway.

reaction | equation | compartment | EC | gene rule | PMID
rxn05039: pyrimidine phosphatase | H2O + 5-Amino-6--5-phosphoribitylaminouracil => Phosphate + H+ + 4--1-D-Ribitylamino-5-aminouracil | cytosol | 3.1.3.- | - | -
rxn03080: 6,7-Dimethyl-8-(1-D-ribityl)lumazine:6,7-dimethyl-8-(1-D-ribityl) | 4--1-D-Ribitylamino-5-aminouracil + 3-4-dihydroxy-2-butanone4-phosphate <=> 2 H2O + Phosphate + H+ + 6-7-Dimethyl-8--1-D-ribityllumazine | cytosol | 2.5.1.9 | - | -
rxn00048: 6,7-Dimethyl-8-(1-D-ribityl)lumazine:6,7-dimethyl-8-(1-D-ribityl) | 2 6-7-Dimethyl-8--1-D-ribityllumazine => Riboflavin + 4--1-D-Ribitylamino-5-aminouracil | cytosol | 2.5.1.9 | - | -
rxn00392: ATP:riboflavin 5'-phosphotransferase | ATP + Riboflavin => ADP + FMN | cytosol | 2.7.1.26 | - | -
rxn00122: ATP:FMN adenylyltransferase | ATP + FMN => PPi + FAD | cytosol | 2.7.7.2 | - | -
rxn00391: Riboflavin-5-phosphate phosphohydrolase (acid optimum) | H2O + FMN => Phosphate + H+ + Riboflavin | cytosol | 3.1.3.2 | - | -